# Glycine, serine and threonine metabolism - Ewingella americana
KEGG pathway eame00260
Organism: Ewingella americana (Prokaryotes > Bacteria > Enterobacteria > Ewingella)
Projected from a reference pathway through KEGG orthologs, so not all of it need apply to this organism.
Class: Metabolism > Amino acid metabolism

Serine is derived from 3-phospho-D-glycerate, an intermediate of glycolysis, and glycine is derived from serine. Threonine is an essential amino acid, which animals cannot synthesize. In bacteria and plants, threonine is derived from aspartate.

Threonine biosynthesis, aspartate => homoserine => threonine (module M00018, complete in this genome):
Step 1: L-Aspartate => 4-Phospho-L-aspartate. ATP + L-Aspartate <=> ADP + 4-Phospho-L-aspartate (R00480, EC 2.7.2.4). Catalysed by aspartate kinase: lysC (GXP68_01755); bifunctional aspartokinase / homoserine dehydrogenase 1: thrA (GXP68_17760); bifunctional aspartokinase / homoserine dehydrogenase 2: GXP68_20600.
Step 2: 4-Phospho-L-aspartate => L-Aspartate 4-semialdehyde. L-Aspartate 4-semialdehyde + Orthophosphate + NADP+ <=> 4-Phospho-L-aspartate + NADPH + H+ (R02291, EC 1.2.1.11). Catalysed by aspartate-semialdehyde dehydrogenase: asd (GXP68_00845).
Step 3: L-Aspartate 4-semialdehyde <=> L-Homoserine. L-Homoserine + NAD+ <=> L-Aspartate 4-semialdehyde + NADH + H+ (R01773, EC 1.1.1.3). Catalysed by bifunctional aspartokinase / homoserine dehydrogenase 1: thrA; bifunctional aspartokinase / homoserine dehydrogenase 2: GXP68_20600. Alternatively: L-Homoserine + NADP+ <=> L-Aspartate 4-semialdehyde + NADPH + H+ (R01775, EC 1.1.1.3). Catalysed by bifunctional aspartokinase / homoserine dehydrogenase 1: thrA; bifunctional aspartokinase / homoserine dehydrogenase 2: GXP68_20600.
Step 4: L-Homoserine => O-Phospho-L-homoserine. ATP + L-Homoserine <=> ADP + O-Phospho-L-homoserine (R01771, EC 2.7.1.39). Catalysed by homoserine kinase: thrB (GXP68_17755).
Step 5: O-Phospho-L-homoserine => L-Threonine. O-Phospho-L-homoserine + H2O <=> L-Threonine + Orthophosphate (R01466, EC 4.2.3.1). Catalysed by threonine synthase: thrC (GXP68_17750).

Betaine biosynthesis, choline => betaine (module M00555, complete in this genome):
Step 1: Choline => Betaine aldehyde. Choline + Acceptor <=> Betaine aldehyde + Reduced acceptor (R01025, EC 1.1.99.1). Catalysed by choline dehydrogenase: betA (GXP68_14120).
Step 2: Betaine aldehyde => Betaine. Betaine aldehyde + NAD+ + H2O <=> Betaine + NADH + 2 H+ (R02565, EC 1.2.1.8). Catalysed by betaine-aldehyde dehydrogenase: betB (GXP68_14125). Alternatively: Betaine aldehyde + NADP+ + H2O <=> Betaine + NADPH + 2 H+ (R02566, EC 1.2.1.8). Catalysed by betaine-aldehyde dehydrogenase: betB.

Glycine cleavage system (module M00621, complete in this genome):
Step 1: Glycine + Lipoylprotein <=> [Protein]-S8-aminomethyldihydrolipoyllysine + CO2 (R03425, EC 1.4.4.2). Catalysed by glycine cleavage system P protein (glycine dehydrogenase): gcvP (GXP68_02975).
Step 2: [Protein]-S8-aminomethyldihydrolipoyllysine + Tetrahydrofolate <=> Dihydrolipoylprotein + 5,10-Methylenetetrahydrofolate + Ammonia (R04125, EC 2.1.2.10). Catalysed by glycine cleavage system T protein (aminomethyltransferase): gcvT (GXP68_02965).
Step 3: Dihydrolipoylprotein => Lipoylprotein. Dihydrolipoylprotein + NAD+ <=> Lipoylprotein + NADH + H+ (R03815, EC 1.8.1.4). Catalysed by dihydrolipoyl dehydrogenase: lpdA (GXP68_17315).
Step 4: From the substrate of step 2: Glycine + Tetrahydrofolate => Ammonia + 5,10-Methylenetetrahydrofolate. Glycine + Tetrahydrofolate + NAD+ <=> 5,10-Methylenetetrahydrofolate + Ammonia + CO2 + NADH + H+ (R01221, EC 1.4.1.27). Catalysed by glycine cleavage system P protein (glycine dehydrogenase): gcvP; dihydrolipoyl dehydrogenase: lpdA; glycine cleavage system T protein (aminomethyltransferase): gcvT; glycine cleavage system H protein: gcvH (GXP68_02970).

Serine biosynthesis, glycerate-3P => serine (module M00020, partly present):
Step 1: 3-Phospho-D-glycerate <=> 3-Phosphonooxypyruvate. 3-Phospho-D-glycerate + NAD+ <=> 3-Phosphonooxypyruvate + NADH + H+ (R01513, EC 1.1.1.95). Catalysed by D-3-phosphoglycerate dehydrogenase / 2-oxoglutarate reductase: serA (GXP68_02920).
Step 2: 3-Phosphonooxypyruvate <=> O-Phospho-L-serine. Reaction R04173. No gene is listed for this step.
Step 3: O-Phospho-L-serine => L-Serine. O-Phospho-L-serine + H2O <=> L-Serine + Orthophosphate (R00582, EC 3.1.3.3). Catalysed by phosphoserine phosphatase: serB (GXP68_17835).

Further reactions:
* L-Aspartate 4-semialdehyde => L-2,4-Diaminobutanoate. L-Glutamate + L-Aspartate 4-semialdehyde <=> 2-Oxoglutarate + L-2,4-Diaminobutanoate (R06977, EC 2.6.1.76). Catalysed by diaminobutyrate-2-oxoglutarate transaminase: GXP68_08285.
* Glycine <=> L-Serine. 5,10-Methylenetetrahydrofolate + Glycine + H2O <=> Tetrahydrofolate + L-Serine (R00945, EC 2.1.2.1). Catalysed by glycine hydroxymethyltransferase: GXP68_15640.
* L-Serine => Pyruvate. L-Serine <=> Pyruvate + Ammonia (R00220, EC 4.3.1.17, 4.3.1.19). Catalysed by L-serine dehydratase: GXP68_17995, GXP68_07985; threonine dehydratase: ilvA (GXP68_20430).
* L-2,4-Diaminobutanoate => 1,3-Diaminopropane. L-2,4-Diaminobutanoate <=> 1,3-Diaminopropane + CO2 (R07650, EC 4.1.1.86). Catalysed by L-2,4-diaminobutyrate decarboxylase: GXP68_08290, GXP68_09670.
* L-Threonine <=> Glycine. L-Threonine <=> Glycine + Acetaldehyde (R00751, EC 4.1.2.48). Catalysed by threonine aldolase: ltaE (GXP68_13870).
* Glycine <=> L-2-Amino-3-oxobutanoic acid. Acetyl-CoA + Glycine <=> CoA + L-2-Amino-3-oxobutanoic acid (R00371, EC 2.3.1.29). Catalysed by glycine C-acetyltransferase: GXP68_20775.
* Glycine <=> L-Allothreonine. L-Allothreonine <=> Glycine + Acetaldehyde (R06171, EC 4.1.2.48). Catalysed by threonine aldolase: ltaE.
* L-Allothreonine => L-2-Amino-3-oxobutanoic acid. L-Allothreonine + NADP+ <=> L-2-Amino-3-oxobutanoic acid + NADPH + H+ (R10851, EC 1.1.1.381). Catalysed by 3-hydroxy acid dehydrogenase / malonic semialdehyde reductase: ydfG (GXP68_10390).
* L-Threonine => 2-Oxobutanoate. L-Threonine <=> 2-Oxobutanoate + Ammonia (R00996, EC 4.3.1.19). Catalysed by threonine dehydratase: ilvA.
* L-Serine <=> D-Serine (R00589, EC 5.1.1.10). Catalysed by amino-acid racemase: GXP68_06195.
* D-Serine <=> Pyruvate. D-Serine <=> Pyruvate + Ammonia (R00221, EC 4.3.1.18). Catalysed by D-serine dehydratase: GXP68_17095.
* L-Serine => Phosphatidylserine. CDP-diacylglycerol + L-Serine <=> CMP + Phosphatidylserine (R01800, EC 2.7.8.8). Catalysed by CDP-diacylglycerol---serine O-phosphatidyltransferase: pssA (GXP68_03770).
* L-Serine => L-Tryptophan. L-Serine + Indoleglycerol phosphate <=> L-Tryptophan + D-Glyceraldehyde 3-phosphate + H2O (R02722, EC 4.2.1.20). Catalysed by tryptophan synthase alpha chain: trpA (GXP68_08870); tryptophan synthase beta chain: trpB (GXP68_08875).
* D-Glycerate <=> Hydroxypyruvate. D-Glycerate + NAD+ <=> Hydroxypyruvate + NADH + H+ (R01388, EC 1.1.1.81). Catalysed by glyoxylate/hydroxypyruvate/2-ketogluconate reductase: ghrB (GXP68_00080); glyoxylate/hydroxypyruvate reductase: ghrA (GXP68_09500).
* D-Glycerate <=> Hydroxypyruvate. D-Glycerate + NADP+ <=> Hydroxypyruvate + NADPH + H+ (R01392, EC 1.1.1.79, 1.1.1.81). Catalysed by glyoxylate/hydroxypyruvate/2-ketogluconate reductase: ghrB; glyoxylate/hydroxypyruvate reductase: ghrA.
* D-Glycerate => 2-Phospho-D-glycerate. D-Glycerate + ATP <=> 2-Phospho-D-glycerate + ADP (R08572, EC 2.7.1.165). Catalysed by glycerate 2-kinase: GXP68_17100.
* 2-Phospho-D-glycerate <=> 3-Phospho-D-glycerate (R01518, EC 5.4.2.11, 5.4.2.12). Catalysed by 2,3-bisphosphoglycerate-dependent phosphoglycerate mutase: gpmA (GXP68_14770); 2,3-bisphosphoglycerate-independent phosphoglycerate mutase: gpmM (GXP68_20755); 2,3-bisphosphoglycerate-dependent phosphoglycerate mutase: gpmB (GXP68_17790).

Compounds on the reference map, across all species:
CO2; Ammonia; Pyruvate; Glycine; Glyoxylate; L-Aspartate; L-Serine; L-Tryptophan; L-Cysteine; Tetrahydrofolate; 2-Oxobutanoate; Choline; 5,10-Methylenetetrahydrofolate; Hydroxypyruvate; L-Threonine; 3-Phospho-D-glycerate; Sarcosine; D-Glycerate; L-Homoserine; Creatine; 5-Aminolevulinate; L-Aspartate 4-semialdehyde; Methylglyoxal; Betaine aldehyde; Guanidinoacetate; 2-Phospho-D-glycerate; Betaine; D-Serine; 1,3-Diaminopropane; O-Phospho-L-serine; N,N-Dimethylglycine; O-Phospho-L-homoserine; [Protein]-S8-aminomethyldihydrolipoyllysine; Aminoacetone; Lipoylprotein; L-Cystathionine; Phosphatidylserine; Dihydrolipoylprotein; 4-Phospho-L-aspartate; (R)-1-Aminopropan-2-ol; 3-Phosphonooxypyruvate; L-2,4-Diaminobutanoate; L-2-Amino-3-oxobutanoic acid; L-Allothreonine; Ectoine; N(gamma)-Acetyldiaminobutyrate; 5-Hydroxyectoine; N(alpha)-Acetyl-L-2,4-diaminobutyrate

Modules complete in this genome:
* Threonine biosynthesis, aspartate => homoserine => threonine (M00018)
* Betaine biosynthesis, choline => betaine (M00555)
* Glycine cleavage system (M00621)

Related pathways:
* Glycolysis / Gluconeogenesis; Citrate cycle (TCA cycle); Purine metabolism; Alanine, aspartate and glutamate metabolism; Cysteine and methionine metabolism; Valine, leucine and isoleucine biosynthesis; Lysine biosynthesis; Arginine and proline metabolism; Cyanoamino acid metabolism; D-Amino acid metabolism; Glycerophospholipid metabolism; Sphingolipid metabolism; Pyruvate metabolism; Glyoxylate and dicarboxylate metabolism; Propanoate metabolism; Methane metabolism; Porphyrin metabolism; Sulfur metabolism
